Organism: Solanum tuberosum
Source: MapMan bin assignment (Mercator4 v7, UniTato)

Genes assigned to this bin (1):
- Soltu.DM.04G038160

MapMan bin: Cell division > cell cycle organisation > sister chromatid separation > spindle assembly checkpoint machinery > checkpoint protein *(BMF2)
Identifier: 12.2.5.5.5
Parent bin: Cell division > cell cycle organisation > sister chromatid separation > spindle assembly checkpoint machinery
